Organism: Chlamydomonas reinhardtii. PlantSEED functional roles with their genes and reactions; genes were assigned by protein similarity to curated Arabidopsis enzymes.

Glucose-1-phosphate adenylyltransferase (EC 2.7.7.27)
  genes: Cre03.g188250.t1.2, Cre13.g567950.t1.2
  ATP + H+ + Glucose-1-phosphate <=> PPi + ADPglucose
Starch synthase, ADP-glucose transglucosylase (EC 2.4.1.21)
  genes: Cre04.g215150.t1.2, Cre12.g521700.t1.2, Cre03.g185250.t1.2, Cre13.g579598.t1.1, Cre06.g282000.t1.1, Cre13.g579582.t1.1, Cre06.g257050.t1.1, Cre16.g665800.t1.2, Cre16.g663850.t1.1, Cre17.g721500.t1.2
  ADP => ADPglucose
Phosphoglucomutase (EC 5.4.2.2)
  genes: Cre06.g278210.t1.1
  Glucose-1-phosphate <=> alpha-D-Glucose 6-phosphate
Glucose-6-phosphate isomerase (EC 5.3.1.9)
  genes: Cre03.g175400.t1.2
  beta-D-Glucose 6-phosphate <=> D-fructose-6-phosphate
  alpha-D-Glucose 6-phosphate <=> beta-D-Fructose 6-phosphate
1,4-alpha-glucan (starch) branching enzyme, GH-13-type (EC 2.4.1.18)
  genes: Cre06.g289850.t1.1, Cre06.g270100.t1.1, Cre10.g444700.t1.1
  1-4-alpha-D-Glucan <=> Starch

PlantSEED subsystem: Starch biosynthesis.
Class: Carbohydrates
MetaCyc pathways covered: starch biosynthesis